Protein ubiquitination in Monoraphidium neglectum

Class: Protein modification. Proteins placed by automatic annotation (unreviewed entries).

Other members. Genes: MNEG_14981 (A0A0D2IYJ7), MNEG_6477 (A0A0D2JQU0), MNEG_3319 (A0A0D2K253), MNEG_2245 (A0A0D2K5U0), MNEG_6816 (A0A0D2L1F3), MNEG_5679 (A0A0D2L5H6), MNEG_4335 (A0A0D2LA23), MNEG_14158 (A0A0D2LPZ0), MNEG_14442 (A0A0D2LV69), MNEG_11992 (A0A0D2LWY0), MNEG_10901 (A0A0D2M7C1), MNEG_15778 (A0A0D2MA03), MNEG_7066 (A0A0D2MCC4), MNEG_6624 (A0A0D2MDQ3), MNEG_13496 (A0A0D2MHE0), MNEG_12841 (A0A0D2MJH5), MNEG_4303 (A0A0D2MLC9), MNEG_3830 (A0A0D2MN32), MNEG_2612 (A0A0D2MRY5), MNEG_2098 (A0A0D2MZX5), MNEG_6235 (A0A0D2N7A2), MNEG_0264 (A0A0D2NUE0)
